Glycerolipid metabolism in unclassified Alistipes (metagenomic species pangenome msp_1727)
Subsystem of Gut microbiome atlas model msp_1727, a genome-scale metabolic model of unclassified Alistipes (metagenomic species pangenome msp_1727). It holds 9 reactions.
The model file names no subsystems; reactions are grouped by the subsystem or pathway that their identifiers have in BiGG, VMH, KEGG or MetaCyc, so a group may be only a fragment of its pathway.

reaction | equation | compartment | EC | gene rule | PMID
Glycerol:NAD+ oxidoreductase | NADH + H+ + D-Glyceraldehyde → NAD + Glycerol | cytosol | 1.1.1.1, 1.1.1.2, 1.1.1.21, 1.1.1.72 | - | -
ATP:glycerol 3-phosphotransferase | ATP + Glycerol → ADP + Glycerol-3-phosphate | cytosol | 2.7.1.30 | - | -
acyl-CoA:sn-glycerol-3-phosphate 1-O-acyltransferase | Glycerol-3-phosphate + Acyl-CoA → CoA + 1-Acyl-sn-glycerol 3-phosphate | cytosol | 2.3.1.15 | - | -
1-acylglycerol-3-phosphate O-acyltransferase | 1-Acyl-sn-glycerol 3-phosphate + Acyl-CoA → CoA + 1,2-diacyl-sn-glycerol 3-phosphate | cytosol | 2.3.1.51 | - | -
Glycerol:NADP+ oxidoreductase | NADPH + H+ + D-Glyceraldehyde → NADP + Glycerol | cytosol | 1.1.1.1, 1.1.1.2, 1.1.1.21, 1.1.1.72 | - | -
D-Glyceraldehyde:NAD+ oxidoreductase | H2O + NAD + D-Glyceraldehyde → NADH + 2 H+ + Glycerate | cytosol | 1.2.1.3 | - | -
Phosphatidylglycerol:membrane-derived-oligosaccharide-D-glucose | Phosphatidylglycerol + Diglucosyl-diacylglycerol ⇌ 1,2-Diacyl-sn-glycerol + Glycerophosphoglycoglycerolipid | cytosol | 2.7.8.20 | - | -
ATP:1,2-diacylglycerol 3-phosphotransferase | ATP + 1,2-Diacyl-sn-glycerol → ADP + 1,2-diacyl-sn-glycerol 3-phosphate | cytosol | 2.7.1.107 | - | -
Digalactosyl-diacylglycerol galactohydrolase | H2O + DGDG → Galactose + MGDG | cytosol | 3.2.1.22 | - | -